UMP biosynthesis via de novo pathway in Sphingomonas zeae

Class: Pyrimidine metabolism. Proteins placed by automatic annotation (unreviewed entries).

Sub-pathway: (S)-dihydroorotate from bicarbonate
Step 1 of 3: carbamoyl-phosphate synthase (glutamine-hydrolyzing) (EC 6.3.5.5); glutaminase (EC 3.5.1.2). Genes: carA (HP438_03675, A0A7Y6B277)
  hydrogencarbonate + L-glutamine + 2 ATP + H2O = carbamoyl phosphate + L-glutamate + 2 ADP + phosphate + 2 H(+) [RHEA:18633]
  L-glutamine + H2O = L-glutamate + NH4(+) [RHEA:15889]
Step 1 of 3: carbamoyl-phosphate synthase (glutamine-hydrolyzing) (EC 6.3.5.5); carbamoyl-phosphate synthase (ammonia) (EC 6.3.4.16). Genes: carB (HP438_03670, A0A7Y6B271)
  hydrogencarbonate + L-glutamine + 2 ATP + H2O = carbamoyl phosphate + L-glutamate + 2 ADP + phosphate + 2 H(+) [RHEA:18633]
  hydrogencarbonate + NH4(+) + 2 ATP = carbamoyl phosphate + 2 ADP + phosphate + 2 H(+) [RHEA:18029]
Step 2 of 3: aspartate carbamoyltransferase (EC 2.1.3.2). Genes: pyrB (HP438_16405, A0A7Y6B6Y0)
  carbamoyl phosphate + L-aspartate = N-carbamoyl-L-aspartate + phosphate + H(+) [RHEA:20013]

Sub-pathway: orotate from (S)-dihydroorotate (quinone route)
Step 1 of 1: dihydroorotate dehydrogenase (quinone) (EC 1.3.5.2). Genes: HP438_08745 (A0A7Y6EF82)
  (S)-dihydroorotate + a quinone = orotate + a quinol [RHEA:30187]

Sub-pathway: UMP from orotate
Step 1 of 2: orotate phosphoribosyltransferase (EC 2.4.2.10). Genes: pyrE (HP438_06210, A0A7Y6EH01)
  orotidine 5'-phosphate + diphosphate = orotate + 5-phospho-alpha-D-ribose 1-diphosphate [RHEA:10380]
Step 2 of 2: orotidine-5'-phosphate decarboxylase (EC 4.1.1.23). Genes: pyrF (HP438_11480, A0A7Y6B5V2)
  orotidine 5'-phosphate + H(+) = UMP + CO2 [RHEA:11596]
